Gut microbiome atlas model msp_0724: Citrate cycle (TCA cycle)
Organism: unclassified Sutterellaceae (metagenomic species pangenome msp_0724)
12 reactions.
The model file names no subsystems; reactions are grouped by the subsystem or pathway that their identifiers have in BiGG, VMH, KEGG or MetaCyc, so a group may be only a fragment of its pathway.

reaction | equation | compartment | EC | gene rule | PMID
Oxalosuccinate:NADP+ oxidoreductase (decarboxylating) | H+ + Oxalosuccinate → CO2 + 2-Oxoglutarate | cytosol | 1.1.1.42 | - | -
2-Oxoglutarate:Thiamin diphosphate 2-oxidoreductase(decarboxylating | 2-Oxoglutarate + TPP + H+ → CO2 + 3-Carboxy-1-hydroxypropyl-ThPP | cytosol | 1.2.4.2 | - | -
3-Carboxy-1-hydroxypropyl-ThPP:lipoamde | Lipoamide + 3-Carboxy-1-hydroxypropyl-ThPP → TPP + S-Succinyldihydrolipoamide | cytosol | 1.2.4.2 | - | -
succinyl-CoA:enzyme N6-(dihydrolipoyl)lysine S-succinyltransferase | Succinyl-CoA + Dihydrolipoamide ⇌ CoA + S-Succinyldihydrolipoamide | cytosol | 2.3.1.61 | - | -
(S)-malate:NAD+ oxidoreductase | NAD + L-Malate ⇌ NADH + Oxaloacetate + H+ | cytosol | 1.1.1.37 | - | -
Citrate oxaloacetate-lyase ((pro-3S)-CH2COO- -> acetyl-CoA) | H2O + Acetyl-CoA + Oxaloacetate → CoA + H+ + Citrate | cytosol | 2.3.3.1, 2.3.3.3, 4.1.3.7 | - | -
citrate hydro-lyase | Citrate ⇌ H2O + cis-Aconitate | cytosol | 4.2.1.3, 4.2.1.4 | - | -
isocitrate hydro-lyase | Isocitrate ⇌ H2O + cis-Aconitate | cytosol | 4.2.1.3 | - | -
Succinate:CoA ligase (ADP-forming) | ATP + CoA + Succinate ⇌ ADP + Phosphate + Succinyl-CoA | cytosol | 6.2.1.4, 6.2.1.5 | - | -
(S)-Malate hydro-lyase | L-Malate ⇌ H2O + Fumarate | cytosol | 4.2.1.2 | - | -
Succinate:ubiquinone oxidoreductase | Succinate + Q ⇌ Fumarate + QH2 | cytosol | 1.3.5.1 | - | -
Isocitrate:NADP+ oxidoreductase (decarboxylating) | NADPH + H+ + Oxalosuccinate → NADP + Isocitrate | cytosol | 1.1.1.42 | - | -